AMP biosynthesis via salvage pathway in Legionella spiritensis

Class: Purine metabolism. Proteins placed by automatic annotation (unreviewed entries).

Sub-pathway: AMP from ADP
Step 1 of 1: adenylate kinase (EC 2.7.4.3). Genes: adk (Lspi_1475, A0A0W0Z496)
  AMP + ATP = 2 ADP [RHEA:12973]
